# Glyoxylate and dicarboxylate metabolism - Thiosulfativibrio zosterae
KEGG pathway tzo00630
Organism: Thiosulfativibrio zosterae (Prokaryotes > Bacteria > other Gammaproteobacteria > Thiosulfativibrio)
The steps and any description are KEGG's general ones. This genome's genes are matched to them by orthology.
Class: Metabolism > Carbohydrate metabolism

[Reactions]
* D-Ribulose 1,5-bisphosphate => 2-Phosphoglycolate + 3-Phospho-D-glycerate. D-Ribulose 1,5-bisphosphate + Oxygen <=> 3-Phospho-D-glycerate + 2-Phosphoglycolate (R03140, EC 4.1.1.39). Catalysed by ribulose-bisphosphate carboxylase large chain: cbbL_1 (THMIRHAT_18760), cbbM (THMIRHAT_19180), cbbL_2 (THMIRHAT_21380); ribulose-bisphosphate carboxylase small chain: rbcS_1 (THMIRHAT_18750), rbcS_2 (THMIRHAT_21370).
* 2-Phosphoglycolate => Glycolate. 2-Phosphoglycolate + H2O <=> Glycolate + Orthophosphate (R01334, EC 3.1.3.18). Catalysed by phosphoglycolate phosphatase: gph1 (THMIRHAT_04280), THMIRHAT_15640.
* Glycolate + Oxygen <=> Glyoxylate + Hydrogen peroxide (R00475, EC 1.1.3.15). Catalysed by glycolate dehydrogenase FAD-linked subunit: THMIRHAT_21790; glycolate dehydrogenase FAD-binding subunit: glcE (THMIRHAT_21800); glycolate dehydrogenase iron-sulfur subunit: THMIRHAT_21810.
* Glyoxylate + L-Glutamate => 2-Oxoglutarate + Glycine. Glycine + 2-Oxoglutarate <=> Glyoxylate + L-Glutamate (R00372, EC 2.6.1.44). Catalysed by alanine-glyoxylate transaminase / serine-glyoxylate transaminase / serine-pyruvate transaminase: agxT (THMIRHAT_21780).
* Glyoxylate => Glycine. L-Alanine + Glyoxylate <=> Pyruvate + Glycine (R00369, EC 2.6.1.44). Catalysed by alanine-glyoxylate transaminase / serine-glyoxylate transaminase / serine-pyruvate transaminase: agxT.
* Glycine => L-Serine. 5,10-Methylenetetrahydrofolate + Glycine + H2O <=> Tetrahydrofolate + L-Serine (R00945, EC 2.1.2.1). Catalysed by glycine hydroxymethyltransferase: glyA2 (THMIRHAT_10210).
* L-Serine + Glyoxylate <=> Hydroxypyruvate + Glycine (R00588, EC 2.6.1.45). Catalysed by alanine-glyoxylate transaminase / serine-glyoxylate transaminase / serine-pyruvate transaminase: agxT.
* Glycine => Ammonia. Glycine + Tetrahydrofolate + NAD+ <=> 5,10-Methylenetetrahydrofolate + Ammonia + CO2 + NADH + H+ (R01221, EC 1.4.1.27). Catalysed by dihydrolipoyl dehydrogenase: lpdA (THMIRHAT_09850), THMIRHAT_17460; glycine cleavage system H protein: gcvH (THMIRHAT_03470).
* Acetyl-CoA + Oxaloacetate <=> Citrate. Citrate + CoA <=> Acetyl-CoA + H2O + Oxaloacetate (R00351, EC 2.3.3.5). Catalysed by 2-methylcitrate synthase: THMIRHAT_19860.
* Citrate <=> cis-Aconitate. Citrate <=> cis-Aconitate + H2O (R01325, EC 4.2.1.3). Catalysed by aconitate hydratase 2 / 2-methylisocitrate dehydratase: THMIRHAT_14090.
* cis-Aconitate <=> Isocitrate. Isocitrate <=> cis-Aconitate + H2O (R01900, EC 4.2.1.3). Catalysed by aconitate hydratase 2 / 2-methylisocitrate dehydratase: THMIRHAT_14090.
* Glycolate => Glyoxylate. Glycolate + Acceptor <=> Glyoxylate + Reduced acceptor (R00476, EC 1.1.99.14). Catalysed by glycolate dehydrogenase FAD-linked subunit: THMIRHAT_21790; glycolate dehydrogenase FAD-binding subunit: glcE; glycolate dehydrogenase iron-sulfur subunit: THMIRHAT_21810.
* L-Glutamate => L-Glutamine. ATP + L-Glutamate + Ammonia <=> ADP + Orthophosphate + L-Glutamine (R00253, EC 6.3.1.2). Catalysed by glutamine synthetase: THMIRHAT_06250.
* D-Glycerate => 2-Phospho-D-glycerate. D-Glycerate + ATP <=> 2-Phospho-D-glycerate + ADP (R08572, EC 2.7.1.165). Catalysed by glycerate 2-kinase: THMIRHAT_14550.
* Acetate => Acetyl-CoA. ATP + Acetate + CoA <=> AMP + Diphosphate + Acetyl-CoA (R00235, EC 6.2.1.1). Catalysed by acetyl-CoA synthetase: acsA (THMIRHAT_13560).
* N-Formylderivatives => Formate. 10-Formyltetrahydrofolate + H2O <=> Formate + Tetrahydrofolate (R00944, EC 3.5.1.10). Catalysed by formyltetrahydrofolate deformylase: purU-3 (THMIRHAT_22160).
